Riboflavin metabolism - Arthrobacter caoxuetaonis
KEGG pathway acao00740
Organism: Arthrobacter caoxuetaonis (Prokaryotes > Bacteria > Actinomycetota > Arthrobacter)
Derived from the reference map by orthology, which does not show that the pathway is active here.
Class: Metabolism > Metabolism of cofactors and vitamins

Riboflavin biosynthesis, plants and bacteria, GTP => riboflavin/FMN/FAD (module M00125, partly present)
1) GTP => 2,5-Diamino-6-(5-phospho-D-ribosylamino)pyrimidin-4(3H)-one. GTP + 4 H2O <=> Formate + 2,5-Diamino-6-(5-phospho-D-ribosylamino)pyrimidin-4(3H)-one + 2 Orthophosphate (R00425, EC 3.5.4.25). Catalysed by GTP cyclohydrolase II: ribA (NF551_07570).
2) 2,5-Diamino-6-(5-phospho-D-ribosylamino)pyrimidin-4(3H)-one => 5-Amino-6-(5'-phosphoribosylamino)uracil. 2,5-Diamino-6-(5-phospho-D-ribosylamino)pyrimidin-4(3H)-one + H2O <=> 5-Amino-6-(5'-phosphoribosylamino)uracil + Ammonia (R03459, EC 3.5.4.26). Catalysed by diaminohydroxyphosphoribosylaminopyrimidine deaminase / 5-amino-6-(5-phosphoribosylamino)uracil reductase: ribD (NF551_07555).
3) 5-Amino-6-(5'-phosphoribosylamino)uracil => 5-Amino-6-(5'-phospho-D-ribitylamino)uracil. 5-Amino-6-(5'-phospho-D-ribitylamino)uracil + NADP+ <=> 5-Amino-6-(5'-phosphoribosylamino)uracil + NADPH + H+ (R03458, EC 1.1.1.193). Catalysed by diaminohydroxyphosphoribosylaminopyrimidine deaminase / 5-amino-6-(5-phosphoribosylamino)uracil reductase: ribD.
4) 5-Amino-6-(5'-phospho-D-ribitylamino)uracil => 5-Amino-6-(1-D-ribitylamino)uracil. Reaction R07280. No gene is listed for this step.
5) New starting compound: D-Ribulose 5-phosphate => L-3,4-Dihydroxybutan-2-one 4-phosphate. D-Ribulose 5-phosphate <=> L-3,4-Dihydroxybutan-2-one 4-phosphate + Formate (R07281, EC 4.1.99.12). Catalysed by 3,4-dihydroxy 2-butanone 4-phosphate synthase: ribB (NF551_07565).
6) 5-Amino-6-(1-D-ribitylamino)uracil + L-3,4-Dihydroxybutan-2-one 4-phosphate => 6,7-Dimethyl-8-(D-ribityl)lumazine. 5-Amino-6-(1-D-ribitylamino)uracil + L-3,4-Dihydroxybutan-2-one 4-phosphate <=> 6,7-Dimethyl-8-(D-ribityl)lumazine + 2 H2O + Orthophosphate (R04457, EC 2.5.1.78). Catalysed by 6,7-dimethyl-8-ribityllumazine synthase: ribH (NF551_07575).
7) 6,7-Dimethyl-8-(D-ribityl)lumazine => Riboflavin. 2 6,7-Dimethyl-8-(D-ribityl)lumazine <=> Riboflavin + 5-Amino-6-(1-D-ribitylamino)uracil (R00066, EC 2.5.1.9). Catalysed by riboflavin synthase: NF551_07560.
8) Riboflavin => FMN. ATP + Riboflavin <=> ADP + FMN (R00549, EC 2.7.1.26). Catalysed by riboflavin kinase / FMN adenylyltransferase: NF551_05945.
9) FMN => FAD. ATP + FMN <=> Diphosphate + FAD (R00161, EC 2.7.7.2). Catalysed by riboflavin kinase / FMN adenylyltransferase: NF551_05945.

Further reactions
- FMN => Reduced FMN. Reduced FMN + NADP+ <=> FMN + NADPH + H+ (R05706, EC 1.5.1.38). Catalysed by FMN reductase: NF551_03190.
